Protein modification > cysteine disulfide formation > endoplasmic reticulum > protein disulfide isomerase (PDI-B)
Trifolium pratense, MapMan bin assignment (PLAZA 5.0)

Identifier: 18.12.1.3
Parent bin: Protein modification > cysteine disulfide formation > endoplasmic reticulum

Genes assigned to this bin (1):
- TPR.G15688
